# Toluene degradation - Cuniculiplasma divulgatum
KEGG pathway cdiv00623
Organism: Cuniculiplasma divulgatum (Prokaryotes > Archaea > Thermoplasmatota > Cuniculiplasma)
Derived from the reference map by orthology, which does not show that the pathway is active here.
Class: Metabolism > Xenobiotics biodegradation and metabolism

Reactions:
  3-Chloro-2-methyldienelactone => 3-Chloro-2-methylmaleylacetate. 3-Chloro-2-methyldienelactone + H2O <=> 3-Chloro-2-methylmaleylacetate (R09220, EC 3.1.1.45). Catalysed by carboxymethylenebutenolidase: CPM_1355.
  2-Chloro-5-methyl-cis-dienelactone => 2-Chloro-5-methylmaleylacetate. 2-Chloro-5-methyl-cis-dienelactone + H2O <=> 2-Chloro-5-methylmaleylacetate (R09222, EC 3.1.1.45). Catalysed by carboxymethylenebutenolidase: CPM_1355.
  2-Chloro-5-methylmaleylacetate => 5-Methylmaleylacetate. 2-Chloro-5-methylmaleylacetate + NADH + H+ <=> 5-Methylmaleylacetate + NAD+ + Hydrochloric acid (R09223, EC 1.3.1.32). Catalysed by maleylacetate reductase: CPM_0796.
  5-Methylmaleylacetate => 2-Methyl-3-oxoadipate. 5-Methylmaleylacetate + NADH + H+ <=> 2-Methyl-3-oxoadipate + NAD+ (R09224, EC 1.3.1.32). Catalysed by maleylacetate reductase: CPM_0796.
